Carbon fixation pathways in prokaryotes - Mixta hanseatica
KEGG pathway mhan00720
Organism: Mixta hanseatica (Prokaryotes > Bacteria > Enterobacteria > Mixta)
The steps and any description are KEGG's general ones. This genome's genes are matched to them by orthology.
Only part of this genome's gene assignments is listed here.
Class: Metabolism > Energy metabolism

Carbon fixation is an important pathway for autotrophs living in various environments. Plants and cyanobacteria fix CO2 as organic compounds using solar energy mainly by the reductive pentose phosphate cycle (also called Calvin cycle, Calvin-Benson cycle, or Calvin-Benson-Bassham cycle). There are, at least, five additional carbon fixation pathways known to exist in autotrophic bacteria and archaea, which differ in reducing compounds, energy source, and oxygen sensitivity of enzymes. (i) The reductive citric acid cycle (Arnon-Buchanan cycle) is found in microaerophiles and anaerobes, such as green sulfur bacteria. In one complete turn of this cycle, four molecules of CO2 are fixed by the enzymes that are sensitive to oxygen, resulting in the production of one molecule of oxaloacetate, which is itself an intermediate of the cycle. (ii) The reductive acetyl-CoA pathway (Wood-Ljungdahl pathway) is found in strictly anaerobic bacteria and archaea (Proteobacteria, Planctomycetes, Spirochaetes, and Euryarchaeota), some of which are methane-forming. A bifunctional enzyme, carbon monoxide dehydrogenase/acetyl-CoA synthase, catalyzes the reactions from CO2 to CO and from CO2 to a methyl group, and then to generate acetyl-CoA. (iii) The 3-hydroxypropionate bicycle is found in some green non-sulphur bacteria of the family Chloroflexaceae. In one complete turn of this bicycle, three molecules of bicarbonate are converted into one molecule of pyruvate. In addition, this bicycle provides the secondary benefit of useful intermediates for biosynthesis: acetyl-CoA, glyoxylate, and succinyl-CoA. (iv) The hydroxypropionate-hydroxybutyrate cycle is found in aerobic Crenarchaeota, Acidianus, Metallosphaera, and Sulfolobales. Some of the intermediates and the carboxylation reactions are the same as in the 3-hydroxypropionate bicycle. One complete turn of this cycle generates two molecules of acetyl-CoA, one of which is reutilized in the the cycle and the other is removed for cell material biosynthesis. (v) The dicarboxylate-hydroxybutyrate cycle was named after its intermediates: succinate (a kind of dicarboxylate) and hydroxybutyrate. This cycle has been found only in Ignicoccus hospitals, a strictly anaerobic hyperthermophilic archaea. Recent genome study suggests that this cycle may exist in Desulfurococcales (to which Ignicoccus belongs) and Thermoproteales (a taxon close to the origin of archaea). The first half of the cycle, from acetyl-CoA to succinate-CoA, corresponds to the reductive citric acid cycle and the latter half of the cycle, from succinate-CoA to two molecules of acetyl-CoA, corresponds to the hydroxypropionate-hydroxybutyrate cycle.

Phosphate acetyltransferase-acetate kinase pathway, acetyl-CoA => acetate (module M00579, complete in this genome):
1. Acetyl-CoA <=> Acetyl phosphate. Acetyl-CoA + Orthophosphate <=> CoA + Acetyl phosphate (R00230, EC 2.3.1.8). Catalysed by phosphate acetyltransferase: pta (K6958_14025).
2. Acetyl phosphate <=> Acetate. ATP + Acetate <=> ADP + Acetyl phosphate (R00315, EC 2.7.2.1). Catalysed by acetate kinase: ackA (K6958_14020).

Reductive citrate cycle (Arnon-Buchanan cycle) (module M00173, partly present):
1. Acetyl-CoA => Pyruvate. Reaction R01196 or R10866.
2. Pyruvate => Phosphoenolpyruvate. ATP + Pyruvate + H2O <=> AMP + Phosphoenolpyruvate + Orthophosphate (R00199, EC 2.7.9.2). Catalysed by pyruvate, water dikinase: ppsA (K6958_09895).
3. Phosphoenolpyruvate => Oxaloacetate. Orthophosphate + Oxaloacetate <=> H2O + Phosphoenolpyruvate + CO2 (R00345, EC 4.1.1.31). Catalysed by phosphoenolpyruvate carboxylase: ppc (K6958_19435).
4. Oxaloacetate => (S)-Malate. (S)-Malate + NAD+ <=> Oxaloacetate + NADH + H+ (R00342, EC 1.1.1.37). Catalysed by malate dehydrogenase: mdh (K6958_02395).
5. (S)-Malate <=> Fumarate. (S)-Malate <=> Fumarate + H2O (R01082, EC 4.2.1.2). Catalysed by fumarate hydratase, class II: fumC (K6958_10250).
6. Fumarate <=> Succinate. Quinone + Succinate <=> Hydroquinone + Fumarate (R02164, EC 1.3.5.1). Catalysed by succinate dehydrogenase flavoprotein subunit: sdhA (K6958_06845); succinate dehydrogenase iron-sulfur subunit: K6958_06850; succinate dehydrogenase cytochrome b subunit: sdhC (K6958_06835); succinate dehydrogenase membrane anchor subunit: sdhD (K6958_06840); succinate dehydrogenase flavoprotein subunit: frdA (K6958_18085); succinate dehydrogenase iron-sulfur subunit: K6958_18090; succinate dehydrogenase subunit C: frdC (K6958_18095); succinate dehydrogenase subunit D: frdD (K6958_18100).
7. Succinate => Succinyl-CoA. ATP + Succinate + CoA <=> ADP + Orthophosphate + Succinyl-CoA (R00405, EC 6.2.1.5). Catalysed by succinyl-CoA synthetase alpha subunit: sucD (K6958_06870); succinyl-CoA synthetase beta subunit: sucC (K6958_06865).
8. Succinyl-CoA => 2-Oxoglutarate. Reaction R01197.
9. 2-Oxoglutarate => Isocitrate. Isocitrate + NADP+ <=> 2-Oxoglutarate + CO2 + NADPH + H+ (R00267, EC 1.1.1.42). Catalysed by isocitrate dehydrogenase: icd (K6958_08835).
10. Isocitrate => cis-Aconitate. Isocitrate <=> cis-Aconitate + H2O (R01900, EC 4.2.1.3). Catalysed by aconitate hydratase: acnA (K6958_11175); aconitate hydratase 2 / 2-methylisocitrate dehydratase: acnB (K6958_04120).
11. cis-Aconitate => Citrate. Citrate <=> cis-Aconitate + H2O (R01325, EC 4.2.1.3). Catalysed by aconitate hydratase: acnA; aconitate hydratase 2 / 2-methylisocitrate dehydratase: acnB.
12. Citrate => (3S)-Citryl-CoA. Reaction R01322.
13. (3S)-Citryl-CoA => Oxaloacetate + Acetyl-CoA. Reaction R00354.

Further reactions:
* Acetyl-CoA => Malonyl-CoA. ATP + Acetyl-CoA + HCO3- <=> ADP + Orthophosphate + Malonyl-CoA (R00742, EC 6.4.1.2). Catalysed by acetyl-CoA carboxylase, biotin carboxylase subunit: accC (K6958_02280); acetyl-CoA carboxylase carboxyl transferase subunit alpha: accA (K6958_04485); acetyl-CoA carboxylase carboxyl transferase subunit beta: accD (K6958_14130); acetyl-CoA carboxylase biotin carboxyl carrier protein: accB (K6958_02285).
* CO2 => Formate. CO2 + Hydrogen <=> Formate (R12754, EC 1.17.98.5). Catalysed by formate dehydrogenase (hydrogenase) / hydrogen-dependent carbon dioxide reductase: fdhF (K6958_05390).
* 10-Formyltetrahydrofolate => 5,10-Methenyltetrahydrofolate. 5,10-Methenyltetrahydrofolate + H2O <=> 10-Formyltetrahydrofolate + H+ (R01655, EC 3.5.4.9). Catalysed by methylenetetrahydrofolate dehydrogenase (NADP+) / methenyltetrahydrofolate cyclohydrolase: folD (K6958_06230).
* 5,10-Methenyltetrahydrofolate => 5,10-Methylenetetrahydrofolate. 5,10-Methylenetetrahydrofolate + NADP+ <=> 5,10-Methenyltetrahydrofolate + NADPH (R01220, EC 1.5.1.5). Catalysed by methylenetetrahydrofolate dehydrogenase (NADP+) / methenyltetrahydrofolate cyclohydrolase: folD.
* 5,10-Methylenetetrahydrofolate => 5-Methyltetrahydrofolate. 5-Methyltetrahydrofolate + NAD+ <=> 5,10-Methylenetetrahydrofolate + NADH + H+ (R07168, EC 1.5.1.54). Catalysed by methylenetetrahydrofolate reductase (NADH): metF (K6958_19440).
* Acetate => Acetyl-CoA. ATP + Acetate + CoA <=> AMP + Diphosphate + Acetyl-CoA (R00235, EC 6.2.1.1). Catalysed by acetyl-CoA synthetase: acs (K6958_18340).

Modules complete in this genome:
* Phosphate acetyltransferase-acetate kinase pathway, acetyl-CoA => acetate (M00579)
